Organism: Rattus norvegicus (translated from human by orthology)

Regulation collected from pathway and interaction resources:
Prkaca acts on [this gene product] [PhosphoSite, iPTMnet; PMID 25900241]

Target: F7FI79
Identifier: F7FI79